L-kynurenine degradation in Segetibacter aerophilus

Class: Amino-acid degradation. Proteins placed by automatic annotation (unreviewed entries).

Sub-pathway: L-alanine and anthranilate from L-kynurenine
Step 1 of 1: kynureninase (EC 3.7.1.3). Genes: kynU (SAE01_37640, A0A512BH21)
  3-hydroxy-L-kynurenine + H2O = 3-hydroxyanthranilate + L-alanine + H(+) [RHEA:25143]
  L-kynurenine + H2O = anthranilate + L-alanine + H(+) [RHEA:16813]
